# Pyruvate metabolism - Streptococcus lactarius
KEGG pathway slat00620
Organism: Streptococcus lactarius (Prokaryotes > Bacteria > Bacilli > Streptococcus)
Projected from a reference pathway through KEGG orthologs, so not all of it need apply to this organism.
Class: Metabolism > Carbohydrate metabolism

Phosphate acetyltransferase-acetate kinase pathway, acetyl-CoA => acetate (module M00579, complete in this genome):
1) Acetyl-CoA <=> Acetyl phosphate. Acetyl-CoA + Orthophosphate <=> CoA + Acetyl phosphate (R00230, EC 2.3.1.8). Catalysed by phosphate acetyltransferase: pta (J4854_05610).
2) Acetyl phosphate <=> Acetate. ATP + Acetate <=> ADP + Acetyl phosphate (R00315, EC 2.7.2.1). Catalysed by acetate kinase: J4854_01175.

Further reactions:
  Phosphoenolpyruvate => Oxaloacetate. Orthophosphate + Oxaloacetate <=> H2O + Phosphoenolpyruvate + CO2 (R00345, EC 4.1.1.31). Catalysed by phosphoenolpyruvate carboxylase: ppc (J4854_07455).
  Phosphoenolpyruvate => Pyruvate. ATP + Pyruvate <=> ADP + Phosphoenolpyruvate (R00200, EC 2.7.1.40). Catalysed by pyruvate kinase: pyk (J4854_04355).
  Pyruvate => Acetyl phosphate. Pyruvate + Orthophosphate + Oxygen <=> Acetyl phosphate + Hydrogen peroxide + CO2 (R00207, EC 1.2.3.3). Catalysed by pyruvate oxidase: spxB (J4854_08960).
  Acetyl phosphate => Acetate. Acetyl phosphate + H2O <=> Acetate + Orthophosphate (R00317, EC 3.6.1.7). Catalysed by acylphosphatase: J4854_08155.
  Acetyl-CoA + Formate <=> Pyruvate. Acetyl-CoA + Formate <=> CoA + Pyruvate (R00212, EC 2.3.1.54). Catalysed by formate C-acetyltransferase: pflB (J4854_09110).
  Acetyl-CoA => Malonyl-CoA. ATP + Acetyl-CoA + HCO3- <=> ADP + Orthophosphate + Malonyl-CoA (R00742, EC 6.4.1.2). Catalysed by acetyl-CoA carboxylase, biotin carboxylase subunit: accC (J4854_02335); acetyl-CoA carboxylase carboxyl transferase subunit alpha: J4854_02345; acetyl-CoA carboxylase carboxyl transferase subunit beta: J4854_02340; acetyl-CoA carboxylase biotin carboxyl carrier protein: J4854_02325.
  Acetyl-CoA => alpha-Isopropylmalate. alpha-Isopropylmalate + CoA <=> Acetyl-CoA + 3-Methyl-2-oxobutanoic acid + H2O (R01213, EC 2.3.3.13). Catalysed by 2-isopropylmalate synthase: J4854_05455.
  Phosphoenolpyruvate => Pyruvate. Nucleoside triphosphate + Pyruvate <=> NDP + Phosphoenolpyruvate (R02320, EC 2.7.1.40). Catalysed by pyruvate kinase: pyk.
  (S)-Lactate <=> Pyruvate. (S)-Lactate + NAD+ <=> Pyruvate + NADH + H+ (R00703, EC 1.1.1.27). Catalysed by L-lactate dehydrogenase: J4854_03335, J4854_05540.
  (S)-Lactate <=> (R)-Lactate (R01450, EC 5.1.2.1). Catalysed by lactate racemase: larA (J4854_09215).
  Acetaldehyde <=> Acetyl-CoA. Acetaldehyde + CoA + NAD+ <=> Acetyl-CoA + NADH + H+ (R00228, EC 1.2.1.10). Catalysed by acetaldehyde dehydrogenase / alcohol dehydrogenase: adhE (J4854_00440).
  Ethanol <=> Acetaldehyde. Ethanol + NAD+ <=> Acetaldehyde + NADH + H+ (R00754, EC 1.1.1.1). Catalysed by acetaldehyde dehydrogenase / alcohol dehydrogenase: adhE; alcohol dehydrogenase, propanol-preferring: adhP (J4854_02375).
  (R)-S-Lactoylglutathione => (R)-Lactate. (R)-S-Lactoylglutathione + H2O <=> Glutathione + (R)-Lactate (R01736, EC 3.1.2.6). Catalysed by hydroxyacylglutathione hydrolase: J4854_07390.
  (R)-S-Lactoylglutathione <=> Methylglyoxal. (R)-S-Lactoylglutathione <=> Glutathione + Methylglyoxal (R02530, EC 4.4.1.5). Catalysed by lactoylglutathione lyase: J4854_04515.

Modules complete in this genome:
  Phosphate acetyltransferase-acetate kinase pathway, acetyl-CoA => acetate (M00579)
